Organism: Fukomys damarensis. Proteins placed by automatic annotation (unreviewed entries).

Sub-pathway: UDP-alpha-D-xylose from UDP-alpha-D-glucuronate
Step 1 of 1: UDP-glucuronate decarboxylase (EC 4.1.1.35). Genes: H920_01405 (A0A091E3F8)
  UDP-alpha-D-glucuronate + H(+) = UDP-alpha-D-xylose + CO2 [RHEA:23916]

Pathway: UDP-alpha-D-xylose biosynthesis (nucleotide-sugar biosynthesis) in Fukomys damarensis.
